EMBL GEMs Tropicimonas isoalkanivorans DSM 19548: Murein Recycling
Organism: Tropicimonas isoalkanivorans DSM 19548
27 reactions and 24 genes.
The model file names no subsystems; reactions are grouped by the subsystem or pathway that their identifiers have in BiGG, VMH, KEGG or MetaCyc, so a group may be only a fragment of its pathway.

1. Murein D,D-endopeptidase (murein5px4p) (periplasm)
   H2O + Two disacharide linked murein units, pentapeptide crosslinked tetrapeptide (A2pm->D-ala) (middle of chain) => Two linked disacharide pentapeptide and tetrapeptide murein units (uncrosslinked, middle of chain)  (periplasm)
   Genes: WP_093361190.1 or WP_093362190.1

2. Murein D,D-endopeptidase (murein4px4px4p) (periplasm)
   H2O + Three disacharide linked murein units (tetrapeptide crosslinked tetrapeptide (A2pm->D-ala) & tetrapeptide corsslinked tetrapeptide (A2pm->D-ala)) (middle of chain) => Three disacharide linked murein units (tetrapeptide crosslinked tetrapeptide (A2pm->D-ala), one uncrosslinked tetrapaptide) (middle of chain)  (periplasm)
   Genes: WP_093361190.1 or WP_093362190.1

3. Murein lytic transglycosylase (murein4px4p4p) (periplasm)
   Three disacharide linked murein units (tetrapeptide crosslinked tetrapeptide (A2pm->D-ala), one uncrosslinked tetrapaptide) (middle of chain) => N-Acetyl-D-glucosamine(anhydrous)N-Acetylmuramyl-tetrapeptide + Two disacharide linked murein units, tetrapeptide corsslinked tetrapeptide (A2pm->D-ala) (middle of chain)  (periplasm)
   Genes: WP_093360905.1 or WP_093361554.1 or WP_093362121.1 or WP_093362164.1 or WP_093362640.1 or WP_093362858.1 or WP_093363100.1

4. N-Acetyl-D-glucosamine(anhydrous)N-Acetylmuramyl-tetrapeptide amidase (periplasm)
   N-Acetyl-D-glucosamine(anhydrous)N-Acetylmuramyl-tetrapeptide + H2O => L-alanine-D-glutamate-meso-2,6-diaminoheptanedioate-D-alanine + N-Acetyl-D-glucosamine(anhydrous)N-Acetylmuramic acid  (periplasm)
   Genes: WP_093359171.1

5. Tetrapeptide (LalaDgluMdapDala) transport via ABC system (periplasm)
   ATP [cytosol] + H2O [cytosol] + L-alanine-D-glutamate-meso-2,6-diaminoheptanedioate-D-alanine [periplasm] => L-alanine-D-glutamate-meso-2,6-diaminoheptanedioate-D-alanine [cytosol] + ADP [cytosol] + H+ [cytosol] + Phosphate [cytosol]
   Genes: WP_093358629.1 and WP_093358633.1 and WP_093359377.1 and WP_093361042.1 and WP_093361045.1

6. Tetrapeptide L,D-carboxypeptidase
   L-alanine-D-glutamate-meso-2,6-diaminoheptanedioate-D-alanine + H2O => L-alanine-D-glutamate-meso-2,6-diaminoheptanedioate + D-Alanine  (cytosol)

7. L-alanyl-gamma-D-glutamyl-meso-diaminopimelate hydrolase
   L-alanine-D-glutamate-meso-2,6-diaminoheptanedioate + H2O => Meso-2,6-Diaminoheptanedioate + L-alanine-D-glutamate  (cytosol)

8. L-alanyl-gamma-glutamate epimerase, EC 5.1.1.20
   L-alanine-D-glutamate <=> L-alanine-L-glutamate  (cytosol)
   Genes: WP_093362270.1

9. L-alanyl-gamma-L-glutamate peptidase, EC 3.4.13.18
   L-alanine-L-glutamate + H2O => L-Alanine + L-Glutamate  (cytosol)

10. UDP-N-acetylmuramate:L-alanyl-gamma-D-glutamyl-meso-diaminopimelate ligase
   L-alanine-D-glutamate-meso-2,6-diaminoheptanedioate + ATP + UDP-N-acetylmuramate => ADP + H+ + Phosphate + UDP-N-acetylmuramoyl-L-alanyl-D-gamma-glutamyl-meso-2,6-diaminopimelate  (cytosol)

11. GlcNAc-anhMurNAc tetrapeptide transport in via proton symport (periplasm)
   N-Acetyl-D-glucosamine(anhydrous)N-Acetylmuramyl-tetrapeptide [periplasm] + H+ [periplasm] => N-Acetyl-D-glucosamine(anhydrous)N-Acetylmuramyl-tetrapeptide [cytosol] + H+ [cytosol]

12. N-Acetyl-D-glucosamine(anhydrous)N-Acetylmuramyl-tetrapeptide amidase
   N-Acetyl-D-glucosamine(anhydrous)N-Acetylmuramyl-tetrapeptide + H2O => L-alanine-D-glutamate-meso-2,6-diaminoheptanedioate-D-alanine + N-Acetyl-D-glucosamine(anhydrous)N-Acetylmuramic acid  (cytosol)
   Genes: WP_093360691.1

13. N-Acetyl-D-glucosamine(anhydrous)N-Acetylmuramyl beta -1,4-N-acetylglucosaminidase
   N-Acetyl-D-glucosamine(anhydrous)N-Acetylmuramic acid + H2O => N-Acetyl-D-glucosamine + 1,6-anhydrous-N-Acetylmuramate  (cytosol)
   Genes: WP_093360565.1

14. N-acetylglucosamine kinase, EC 2.7.1.59
   N-Acetyl-D-glucosamine + ATP => N-Acetyl-D-glucosamine 6-phosphate + ADP + H+  (cytosol)

15. 1,6-anhydrous-N-Acetylmuramate kinase
   1,6-anhydrous-N-Acetylmuramate + ATP + H2O => N-acetylmuramate 6-phosphate + ADP + H+  (cytosol)
   Genes: WP_093361284.1

16. N-Acetyl-D-glucosamine(anhydrous)N-Acetylmuramyl-tetrapeptide beta -1,4-N-acetylglucosaminidase
   N-Acetyl-D-glucosamine(anhydrous)N-Acetylmuramyl-tetrapeptide + H2O => N-Acetyl-D-glucosamine + 1,6-anhydrous-N-Acetylmuramyl-tetrapeptide  (cytosol)
   Genes: WP_093360565.1

17. Anhydrous-N-Acetylmuramyl-tetrapeptide amidase
   1,6-anhydrous-N-Acetylmuramyl-tetrapeptide + H2O => L-alanine-D-glutamate-meso-2,6-diaminoheptanedioate-D-alanine + 1,6-anhydrous-N-Acetylmuramate  (cytosol)
   Genes: WP_093360691.1

18. Murein D,D-endopeptidase (murein4px4p) (periplasm)
   H2O + Two disacharide linked murein units, tetrapeptide corsslinked tetrapeptide (A2pm->D-ala) (middle of chain) => Two linked disacharide tetrapeptide murein units (uncrosslinked, middle of chain)  (periplasm)
   Genes: WP_093361190.1 or WP_093362190.1

19. Murein lytic transglycosylase (murein4p4p) (periplasm)
   Two linked disacharide tetrapeptide murein units (uncrosslinked, middle of chain) => 2 N-Acetyl-D-glucosamine(anhydrous)N-Acetylmuramyl-tetrapeptide  (periplasm)
   Genes: WP_093360905.1 or WP_093361554.1 or WP_093362121.1 or WP_093362164.1 or WP_093362640.1 or WP_093362858.1 or WP_093363100.1

20. Murein L,D-endopeptidase (murein3px3p) (periplasm)
   H2O + Two disacharide linked murein units, tripeptide crosslinked tripeptide (A2pm->A2pm) (middle of chain) => Two linked disacharide tripeptide murein units (uncrosslinked, middle of chain)  (periplasm)
   Genes: WP_007803467.1 or WP_093359164.1 or WP_093361896.1 or WP_093362109.1 or WP_093362220.1

21. Murein lytic transglycosylase (murein3p3p) (periplasm)
   Two linked disacharide tripeptide murein units (uncrosslinked, middle of chain) => 2 N-Acetyl-D-glucosamine(anhydrous)N-Acetylmuramyl-tripeptide  (periplasm)
   Genes: WP_093360905.1 or WP_093361554.1 or WP_093362121.1 or WP_093362164.1 or WP_093362640.1 or WP_093362858.1 or WP_093363100.1

22. GlcNAc-anhMurNAc tripeptide transport in via proton symport (periplasm)
   N-Acetyl-D-glucosamine(anhydrous)N-Acetylmuramyl-tripeptide [periplasm] + H+ [periplasm] => N-Acetyl-D-glucosamine(anhydrous)N-Acetylmuramyl-tripeptide [cytosol] + H+ [cytosol]

23. N-Acetyl-D-glucosamine(anhydrous)N-Acetylmuramyl-tripeptide amidase
   N-Acetyl-D-glucosamine(anhydrous)N-Acetylmuramyl-tripeptide + H2O => L-alanine-D-glutamate-meso-2,6-diaminoheptanedioate + N-Acetyl-D-glucosamine(anhydrous)N-Acetylmuramic acid  (cytosol)
   Genes: WP_093360691.1

24. N-Acetyl-D-glucosamine(anhydrous)N-Acetylmuramyl-tripeptide beta -1,4-N-acetylglucosaminidase
   N-Acetyl-D-glucosamine(anhydrous)N-Acetylmuramyl-tripeptide + H2O => N-Acetyl-D-glucosamine + 1,6-anhydrous-N-Acetylmuramyl-tripeptide  (cytosol)
   Genes: WP_093360565.1

25. Anhydrous-N-Acetylmuramyl-tripeptide amidase
   1,6-anhydrous-N-Acetylmuramyl-tripeptide + H2O => L-alanine-D-glutamate-meso-2,6-diaminoheptanedioate + 1,6-anhydrous-N-Acetylmuramate  (cytosol)
   Genes: WP_093360691.1

26. Murein L,D-endopeptidase (murein5px3p) (periplasm)
   H2O + Two disacharide linked murein units, pentapeptide corsslinked tripeptide (A2pm->A2pm) (middle of chain) => Two linked disacharide pentapeptide and tripeptide murein units (uncrosslinked, middle of chain)  (periplasm)
   Genes: WP_007803467.1 or WP_093359164.1 or WP_093361896.1 or WP_093362109.1 or WP_093362220.1

27. Murein lytic transglycosylase (murein4p3p) (periplasm)
   Two linked disacharide tetrapeptide and tripeptide murein units (uncrosslinked, middle of chain) => N-Acetyl-D-glucosamine(anhydrous)N-Acetylmuramyl-tripeptide + N-Acetyl-D-glucosamine(anhydrous)N-Acetylmuramyl-tetrapeptide  (periplasm)
   Genes: WP_093360905.1 or WP_093361554.1 or WP_093362121.1 or WP_093362164.1 or WP_093362640.1 or WP_093362858.1 or WP_093363100.1